Axon guidance - Cavia porcellus (domestic guinea pig)
KEGG pathway cpoc04360
Organism: Cavia porcellus (domestic guinea pig) (Eukaryotes > Animals > Mammals > Rodents)
The steps and any description are KEGG's general ones. This genome's genes are matched to them by orthology.
Class: Organismal Systems > Development and regeneration

Axon guidance represents a key stage in the formation of neuronal network. Axons are guided by a variety of guidance factors, such as netrins, ephrins, Slits, and semaphorins. These guidance cues are read by growth cone receptors, and signal transduction pathways downstream of these receptors converge onto the Rho GTPases to elicit changes in cytoskeletal organization that determine which way the growth cone will turn.

Interactions and regulation (reference wiring, genes placed by orthology):
Key: -> activation, -| inhibition, => induced expression, =| repressed expression, --- binding, -+- dissociation, ..> indirect effect, -/- lost interaction, ... state change.
Ntng1 --- Lrrc4c
Ntn1 -> Unc5d group (Unc5d, Unc5a, Unc5b, Unc5c)
Ntng2 --- Lrrc4
Nck1 --- Pak1 group (Pak1, Pak2, Pak3, Pak4, Pak5, Pak6)
Plcg1/Plcg2 -> Calcium cation (indirect effect)
Calcium cation -> Ppp3cc group (Ppp3cc, Ppp3cb, Ppp3ca, Ppp3r2, Ppp3r1)
Ppp3cc group -> Nfatc2/Nfatc3/Nfatc4 (dephosphorylation)
Fyn -> Rac1/Rac2/Rac3; Cdc42
Fyn -| Rhoa
Rhoa -> Rock1/Rock2
Cdc42 -> Pak1 group; Ablim3/Ablim1/Ablim2
Rac1/Rac2/Rac3 -> Pak1 group; Ablim3/Ablim1/Ablim2
Src -> Rac1/Rac2/Rac3; Cdc42
Rgma -> Neo1
Rgma -| Lrig2
Neo1 --- Arhgef12
Lrig2 --- Neo1
Src -> Unc5d group (phosphorylation)
Unc5d group --- Ptpn11
Rock1/Rock2 -> Myl9/100720941 [MYL12]/100721213 [MYL12] (phosphorylation)
Efna5 group (Efna5, Efna1, Efna2, Efna4, Efna3) -> Rasa1; Fyn; Epha1 group (Epha1, Epha2, Epha3, Epha4, Epha5, Epha6, Epha7, Epha8)
Epha1 group -> Abl1; Rasa1; Ngef
Ngef -> Rhoa
Ngef -| Rac1/Rac2/Rac3; Cdc42
Rasa1 -| Hras/Kras/Nras
Hras/Kras/Nras -> Mapk1/Mapk3 (indirect effect)
Abl1 -> Enah
Efnb1/Efnb2/Efnb3 -> Nck2; Ephb1 group (Ephb1, Ephb2, Ephb3, Ephb4, Ephb6)
Efnb1/Efnb2/Efnb3 --- Rgs3
Rgs3 -| Gnai1/Gnai2/Gnai3
Ephb1 group -> Abl1; Rasa1; Ngef
Cxcl12 -> Cxcr4
Cxcr4 -> Gnai1/Gnai2/Gnai3
Slit1 -> Robo2; Robo1
Robo1 -> Srgap3/Srgap2/Srgap1; the complex of Nck2 + Pak1 group
the complex of Nck2 + Pak1 group -> Rac1/Rac2/Rac3
Srgap3/Srgap2/Srgap1 -| Cdc42
Robo2 -> Srgap3/Srgap2/Srgap1; the complex of Nck2 + Pak1 group
Slit2 -> Robo2; Robo1
Robo3 -| Robo1
Abl1 -> Enah; Robo2; Robo1 (phosphorylation)
Pak1 group --- Nck2
Sema3c group (Sema3c, Sema3a, Sema3e, Sema3d, Sema3g, Sema3f, Sema3b) -> Nrp1
L1cam -> Nrp1
Fes -> Plxna3 group (Plxna3, Plxna1, Plxna2, Plxna4); the complex of Dpysl2 + Dpysl5 (phosphorylation)
Plxna3 group -> Rac1/Rac2/Rac3
Plxna3 group --- Rnd1; Nrp1
Pak1 group -> Limk1/Limk2 (phosphorylation)
Limk1/Limk2 -| Cfl2/Cfl1 (phosphorylation)
Rnd1 -| Rhoa
Fyn -> Plxna3 group; Cdk5 (phosphorylation)
Cdk5 -> Dpysl2 (phosphorylation)
Rhod -| Rnd1
Rhod --- Plxna3 group
Dpysl5 --- Dpysl2
Gsk3b -> Dpysl2 (phosphorylation)
Sema4d group (Sema4d, Sema4c, Sema4g, Sema4a, Sema4b, Sema4f) -> Plxnb3/Plxnb1/Plxnb2
Plxnb3/Plxnb1/Plxnb2 -| Rac1/Rac2/Rac3; Rras
Plxnb3/Plxnb1/Plxnb2 --- Met; Rnd1; Arhgef12
Rras -> Rhoa
Rhoa -> Raf1 (indirect effect)
Arhgef12 -> Rhoa
Rnd1 -> Rhoa
Sema7a -> Plxnc1; Itgb1
Shh -> Ptch1; Boc
Ptch1 -> Smo
Smo -> Prkca
Smo -> Calcium cation (indirect effect)
Calcium cation -> Prkca
Prkca -> Ilk (phosphorylation)
Boc -> Smo
Smo -> Fyn/Src (phosphorylation, indirect effect)
Wnt5b/Wnt5a -> Fzd3; Ryk
Ryk -> Calcium cation (indirect effect)
Calcium cation -> Camk2a group (Camk2a, Camk2g, Camk2d, Camk2b)
Fzd3 -> Calcium cation (indirect effect)
Wnt4 -> Fzd3
Fzd3 -> Pik3cd group (Pik3cd, Pik3cb, Pik3ca, Pik3r3, Pik3r1, Pik3r2) (indirect effect)
Pik3cd group -> Pdpk1 (indirect effect)
Pdpk1 -> the complex of Prkcz + Pard6g/Pard6a/Pard6b + Pard3 (indirect effect)
the complex of Prkcz + Pard6g/Pard6a/Pard6b + Pard3 -| Gsk3b (phosphorylation)
the complex of Bmp7 + Gdf7 -> the complex of Bmpr1b + Bmpr2
the complex of Bmpr1b + Bmpr2 -> Limk1
Limk1 -| Cfl2/Cfl1 (phosphorylation)
Trpc1 group (Trpc1, Trpc3, Trpc4, Trpc5, Trpc6) -> Bmpr2
Ppp3cc group -> Ssh2/Ssh1/Ssh3
Ssh2/Ssh1/Ssh3 -> Cfl2/Cfl1 (dephosphorylation)
Pard3 --- the complex of Prkcz + Pard6g/Pard6a/Pard6b

Genes:
Ntng1 (100714441): netrin-G1 [K07522]
Ntng2 (100727399): netrin-G2 isoform X1 [K16359]
Lrrc4c (100715211): leucine-rich repeat-containing protein 4C [K07523]
Lrrc4 (100727245): leucine-rich repeat-containing protein 4 [K16351]
Ntn1 (100731996): netrin-1 [K06843]
Ntn3 (106024964): netrin-3 [K06844]
Ntn4 (100723952): netrin-4 [K06845]
Plcg1 (100716986): 1-phosphatidylinositol 4,5-bisphosphate phosphodiesterase gamma-1 [K01116; EC 3.1.4.11]
Plcg2 (100726796): 1-phosphatidylinositol 4,5-bisphosphate phosphodiesterase gamma-2 isoform X2 [K05859; EC 3.1.4.11]
Trpc1 (100713312): short transient receptor potential channel 1 isoform X2 [K04964]
Trpc3 (100135636): short transient receptor potential channel 3 [K04966]
Trpc4 (100233224): short transient receptor potential channel 4 [K04967]
Trpc5 (100719495): short transient receptor potential channel 5 [K04968]
Trpc6 (100135637): short transient receptor potential channel 6 [K04969]
Ppp3cc (100727741): serine/threonine-protein phosphatase 2B catalytic subunit gamma isoform isoform X1 [K04348; EC 3.1.3.16]
Ppp3cb (100725315): serine/threonine-protein phosphatase 2B catalytic subunit beta isoform isoform X1 [K04348; EC 3.1.3.16]
Ppp3ca (100728974): serine/threonine-protein phosphatase 2B catalytic subunit alpha isoform [K04348; EC 3.1.3.16]
Ppp3r2 (106027879): calcineurin subunit B type 2 [K06268]
Ppp3r1 (100721882): calcineurin subunit B type 1 [K06268]
Nfatc2 (100722868): nuclear factor of activated T-cells, cytoplasmic 2 [K17332]
Nfatc3 (100728433): LOW QUALITY PROTEIN: nuclear factor of activated T-cells, cytoplasmic 3 [K17333]
Nfatc4 (100734178): nuclear factor of activated T-cells, cytoplasmic 4 isoform X2 [K17334]
Fyn (100728124): tyrosine-protein kinase Fyn isoform X1 [K05703; EC 2.7.10.2]
Src (100728509): proto-oncogene tyrosine-protein kinase Src [K05704; EC 2.7.10.2]
Rac1 (100727219): ras-related C3 botulinum toxin substrate 1 isoform X2 [K04392]
Rac2 (100731468): ras-related C3 botulinum toxin substrate 2 isoform X1 [K07860]
Rac3 (100736181): ras-related C3 botulinum toxin substrate 3 isoform X1 [K07861]
Cdc42 (100717195): cell division control protein 42 homolog isoform X2 [K04393]
Ablim3 (100733826): actin-binding LIM protein 3 isoform X1 [K07520]
Ablim1 (100718513): actin-binding LIM protein 1 isoform X1 [K07520]
Ablim2 (100716117): actin-binding LIM protein 2 isoform X3 [K07520]
Nck1 (100730115): cytoplasmic protein NCK1 [K07365]
Pak1 (100714662): serine/threonine-protein kinase PAK 1 [K04409; EC 2.7.11.1]
Pak2 (100713135): serine/threonine-protein kinase PAK 2 [K04410; EC 2.7.11.1]
Pak3 (100721049): serine/threonine-protein kinase PAK 3 [K05733; EC 2.7.11.1]
Pak4 (100736193): serine/threonine-protein kinase PAK 4 isoform X1 [K05734; EC 2.7.11.1]
Pak5 (100731594): serine/threonine-protein kinase PAK 5 [K05736; EC 2.7.11.1]
Pak6 (100713585): serine/threonine-protein kinase PAK 6 [K05735; EC 2.7.11.1]
Rhoa (100733542): transforming protein RhoA [K04513]
Rock1 (100718968): rho-associated protein kinase 1 [K04514; EC 2.7.11.39]
Rock2 (100713798): rho-associated protein kinase 2 isoform X1 [K17388; EC 2.7.11.39]
Unc5d (100730872): netrin receptor UNC5D [K07521]
Unc5a (100732765): netrin receptor UNC5A isoform X1 [K07521]
Unc5b (100736131): netrin receptor UNC5B isoform X1 [K07521]
Unc5c (100732395): netrin receptor UNC5C [K07521]
Ptpn11 (100732797): LOW QUALITY PROTEIN: tyrosine-protein phosphatase non-receptor type 11 [K07293; EC 3.1.3.48]
Rgma (100735575): repulsive guidance molecule A [K23096]
Neo1 (100719461): neogenin isoform X1 [K06766]
Myl9 (100725728): myosin regulatory light polypeptide 9 [K12755]
100720941: myosin regulatory light chain 12 [K12757]
100721213: myosin regulatory light chain 12 [K12757]
Arhgef12 (100723937): rho guanine nucleotide exchange factor 12 [K07532]
Lrig2 (100728195): leucine-rich repeats and immunoglobulin-like domains protein 2 [K24609]
Efna5 (100735338): ephrin-A5 isoform X1 [K05462]
Efna1 (100732408): ephrin-A1 [K05462]
Efna2 (100734666): ephrin-A2 [K05462]
Efna4 (100713685): ephrin-A4 [K05462]
Efna3 (100714142): ephrin-A3 isoform X1 [K05462]
Efnb1 (100731895): ephrin-B1 [K05463]
Efnb2 (100731778): ephrin-B2 [K05463]
Efnb3 (100734701): ephrin-B3 isoform X1 [K05463]
Epha1 (100727798): ephrin type-A receptor 1 isoform X1 [K05102; EC 2.7.10.1]
Epha2 (100712747): ephrin type-A receptor 2 [K05103; EC 2.7.10.1]
Epha3 (100713095): ephrin type-A receptor 3 [K05104; EC 2.7.10.1]
Epha4 (100731809): ephrin type-A receptor 4 isoform X2 [K05105; EC 2.7.10.1]
Epha5 (100717718): ephrin type-A receptor 5 isoform X2 [K05106; EC 2.7.10.1]
Epha6 (100721119): ephrin type-A receptor 6 [K05107; EC 2.7.10.1]
Epha7 (100732746): LOW QUALITY PROTEIN: ephrin type-A receptor 7 [K05108; EC 2.7.10.1]
Epha8 (100716371): ephrin type-A receptor 8 [K05109; EC 2.7.10.1]
Ephb1 (100723572): ephrin type-B receptor 1 [K05110; EC 2.7.10.1]
Ephb2 (100724302): ephrin type-B receptor 2 [K05111; EC 2.7.10.1]
Ephb3 (100726874): ephrin type-B receptor 3 isoform X1 [K05112; EC 2.7.10.1]
Ephb4 (100735745): ephrin type-B receptor 4 [K05113; EC 2.7.10.1]
Ephb6 (100725865): ephrin type-B receptor 6 isoform X1 [K05114; EC 2.7.10.1]
Abl1 (100720976): tyrosine-protein kinase ABL1 isoform X1 [K06619; EC 2.7.10.2]
Enah (100720009): protein enabled homolog isoform X3 [K05746]
Rasa1 (100726441): ras GTPase-activating protein 1 isoform X1 [K04352]
Ngef (100723288): ephexin-1 isoform X2 [K07525]
Hras (100735038): GTPase HRas isoform X1 [K02833]
Kras (100716262): GTPase KRas isoform X3 [K07827]
Nras (100135584): GTPase NRas [K07828]
Mapk1 (100715180): mitogen-activated protein kinase 1 [K04371; EC 2.7.11.24]
Mapk3 (100725692): mitogen-activated protein kinase 3 [K04371; EC 2.7.11.24]
Nck2 (100733044): cytoplasmic protein NCK2 [K19862]
Rgs3 (100734412): regulator of G-protein signaling 3 isoform X2 [K07524]
Cxcl12 (100721137): stromal cell-derived factor 1 isoform X1 [K10031]
Cxcr4 (100731341): LOW QUALITY PROTEIN: C-X-C chemokine receptor type 4 [K04189]
Gnai1 (100135528): guanine nucleotide-binding protein G(i) subunit alpha-1 [K04630]
Gnai2 (100135529): guanine nucleotide-binding protein G(i) subunit alpha-2 [K04630]
Gnai3 (100135530): guanine nucleotide-binding protein G(k) subunit alpha [K04630]
Slit1 (100714910): slit homolog 1 protein isoform X1 [K06838]
Slit2 (100728211): LOW QUALITY PROTEIN: slit homolog 2 protein [K06839]
Slit3 (100713481): slit homolog 3 protein isoform X1 [K06850]
Robo1 (100733124): roundabout homolog 1 isoform X3 [K06753]
Robo2 (100732289): LOW QUALITY PROTEIN: roundabout homolog 2 [K06754]
Robo3 (100721535): roundabout homolog 3 [K06755]
Srgap3 (100720492): SLIT-ROBO Rho GTPase-activating protein 3 isoform X2 [K07526]
Srgap2 (100716665): LOW QUALITY PROTEIN: SLIT-ROBO Rho GTPase-activating protein 2 [K07526]
Srgap1 (100713864): SLIT-ROBO Rho GTPase-activating protein 1 isoform X1 [K07526]
Sema3c (100730457): semaphorin-3C [K06840]
Sema3a (100731288): semaphorin-3A [K06840]
Sema3e (100729726): semaphorin-3E [K06840]
Sema3d (100731560): semaphorin-3D [K06840]
Sema3g (100730801): semaphorin-3G isoform X1 [K06840]
Sema3f (100714426): semaphorin-3F isoform X1 [K06840]
Sema3b (100715631): semaphorin-3B isoform X2 [K06840]
Plxna3 (100723592): plexin-A3 isoform X1 [K06820]
Plxna1 (100724160): plexin-A1 isoform X2 [K06820]
Plxna2 (100713582): plexin-A2 [K06820]
Plxna4 (100719123): plexin-A4 [K06820]
Nrp1 (100719961): neuropilin-1 isoform X2 [K06724]
L1cam (100726067): neural cell adhesion molecule L1 [K06550]
Limk1 (100712921): LIM domain kinase 1 isoform X2 [K05743; EC 2.7.11.1]
Limk2 (100720658): LIM domain kinase 2 isoform X2 [K05744; EC 2.7.11.1]
Cfl2 (100727405): cofilin-2 isoform X1 [K05765]
Cfl1 (100732287): cofilin-1 [K05765]
Rhod (100720336): LOW QUALITY PROTEIN: rho-related GTP-binding protein RhoD [K07530]
Rnd1 (100729748): rho-related GTP-binding protein Rho6 [K07531]
Fes (100733440): tyrosine-protein kinase Fes/Fps [K07527; EC 2.7.10.2]
Dpysl5 (100725488): dihydropyrimidinase-related protein 5 [K07529]
Dpysl2 (100734407): dihydropyrimidinase-related protein 2 [K07528]
Cdk5 (100732840): cyclin-dependent-like kinase 5 [K02090; EC 2.7.11.22]
Gsk3b (100714392): glycogen synthase kinase-3 beta isoform X2 [K03083; EC 2.7.11.26]
Sema4d (100732888): semaphorin-4D isoform X1 [K06521]
Sema4c (100714308): semaphorin-4C isoform X1 [K06521]
Sema4g (100734927): semaphorin-4G [K06521]
Sema4a (100735487): semaphorin-4A [K06521]
Sema4b (100728909): semaphorin-4B [K06521]
Sema4f (100732935): semaphorin-4F isoform X1 [K06521]
Sema5b (100715857): LOW QUALITY PROTEIN: semaphorin-5B [K06841]
Sema5a (100733108): semaphorin-5A [K06841]
Sema6d (100715046): semaphorin-6D isoform X3 [K06842]
Sema6b (100735032): semaphorin-6B [K06842]
Sema6c (100731795): LOW QUALITY PROTEIN: semaphorin-6C [K06842]
Sema6a (100720720): semaphorin-6A isoform X2 [K06842]
Plxnb3 (100712880): plexin-B3 [K06821]
Plxnb1 (100724129): plexin-B1 isoform X1 [K06821]
Plxnb2 (100720920): plexin-B2 [K06821]
Met (100718790): hepatocyte growth factor receptor [K05099; EC 2.7.10.1]
Raf1 (100720110): RAF proto-oncogene serine/threonine-protein kinase isoform X2 [K04366; EC 2.7.11.1]
Rras (100725452): ras-related protein R-Ras [K07829]
Sema7a (100716228): semaphorin-7A [K06529]
Plxnc1 (100715070): plexin-C1 [K06572]
Itgb1 (100719502): integrin beta-1 isoform X2 [K05719]
Shh (100732014): sonic hedgehog protein [K11988]
Ptch1 (100729719): protein patched homolog 1 [K06225]
Smo (100732598): smoothened homolog isoform X1 [K06226]
Prkca (100713627): protein kinase C alpha type [K02677; EC 2.7.11.13]
Ilk (100135559): integrin-linked protein kinase [K06272; EC 2.7.11.1]
Boc (100712740): brother of CDO [K20020]
Wnt5b (100715484): protein Wnt-5b isoform X2 [K00444]
Wnt5a (100723890): protein Wnt-5a isoform X1 [K00444]
Fzd3 (100716417): LOW QUALITY PROTEIN: frizzled-3 [K02329]
Ryk (100727608): tyrosine-protein kinase RYK isoform X1 [K05128; EC 2.7.10.1]
Camk2a (100727059): calcium/calmodulin-dependent protein kinase type II subunit alpha isoform X2 [K04515; EC 2.7.11.17]
Camk2g (100725858): calcium/calmodulin-dependent protein kinase type II subunit gamma [K04515; EC 2.7.11.17]
Camk2d (100719406): calcium/calmodulin-dependent protein kinase type II subunit delta isoform X12 [K04515; EC 2.7.11.17]
Camk2b (100717077): calcium/calmodulin-dependent protein kinase type II subunit beta [K04515; EC 2.7.11.17]
Wnt4 (100724855): protein Wnt-4 isoform X1 [K00408]
Pik3cd (100720622): phosphatidylinositol 4,5-bisphosphate 3-kinase catalytic subunit delta isoform isoform X1 [K00922; EC 2.7.1.153]
Pik3cb (100727986): phosphatidylinositol 4,5-bisphosphate 3-kinase catalytic subunit beta isoform [K00922; EC 2.7.1.153]
Pik3ca (100735084): LOW QUALITY PROTEIN: phosphatidylinositol 4,5-bisphosphate 3-kinase catalytic subunit alpha isoform [K00922; EC 2.7.1.153]
Pik3r3 (100734206): phosphatidylinositol 3-kinase regulatory subunit gamma isoform X1 [K02649]
Pik3r1 (100730242): LOW QUALITY PROTEIN: phosphatidylinositol 3-kinase regulatory subunit alpha [K02649]
Pik3r2 (100734044): phosphatidylinositol 3-kinase regulatory subunit beta [K02649]
Pdpk1 (100735138): 3-phosphoinositide-dependent protein kinase 1 [K06276; EC 2.7.11.1]
Pard3 (100721421): partitioning defective 3 homolog isoform X25 [K04237]
Prkcz (100734946): protein kinase C zeta type isoform X1 [K18952; EC 2.7.11.13]
Pard6g (100728300): partitioning defective 6 homolog gamma [K06093]
Pard6a (100732023): partitioning defective 6 homolog alpha isoform X1 [K06093]
Pard6b (100723981): partitioning defective 6 homolog beta [K06093]
Ssh2 (100718589): protein phosphatase Slingshot homolog 2 isoform X2 [K05766; EC 3.1.3.16, 3.1.3.48]
Ssh1 (100718532): protein phosphatase Slingshot homolog 1 isoform X1 [K05766; EC 3.1.3.16, 3.1.3.48]
Ssh3 (100720871): protein phosphatase Slingshot homolog 3 isoform X2 [K05766; EC 3.1.3.16, 3.1.3.48]
Bmp7 (100725543): bone morphogenetic protein 7 [K16621]
Gdf7 (101787430): growth/differentiation factor 7 [K20013]
Bmpr2 (100736232): bone morphogenetic protein receptor type-2 [K04671; EC 2.7.11.30]
Bmpr1b (100732675): bone morphogenetic protein receptor type-1B isoform X3 [K13578; EC 2.7.11.30]

Compounds on the reference map, across all species:
Calcium cation

Related pathways:
MAPK signaling pathway; Cytokine-cytokine receptor interaction; Wnt signaling pathway; Regulation of actin cytoskeleton
